Lanosterol biosynthesis in Bos mutus

Class: Terpene metabolism. Proteins placed by automatic annotation (unreviewed entries).

Sub-pathway: lanosterol from farnesyl diphosphate
Step 1 of 3: squalene synthase (EC 2.5.1.21). Genes: E5288_WYG022169 (A0A6B0RHE8)
  2 (2E,6E)-farnesyl diphosphate + NADH + H(+) = squalene + 2 diphosphate + NAD(+) [RHEA:32299]
  2 (2E,6E)-farnesyl diphosphate + NADPH + H(+) = squalene + 2 diphosphate + NADP(+) [RHEA:32295]
  presqualene diphosphate + NADPH + H(+) = squalene + diphosphate + NADP(+) [RHEA:22232]
  2 (2E,6E)-farnesyl diphosphate = presqualene diphosphate + diphosphate [RHEA:22672]
  presqualene diphosphate + NADH + H(+) = squalene + diphosphate + NAD(+) [RHEA:22228]
